# Phagosome - Tetrahymena thermophila
KEGG pathway tet04145
Organism: Tetrahymena thermophila (Eukaryotes > Protists > Alveolates > Ciliates)
Derived from the reference map by orthology, which does not show that the pathway is active here.
Class: Cellular Processes > Transport and catabolism

Phagocytosis is the process of taking in relatively large particles by a cell, and is a central mechanism in the tissue remodeling, inflammation, and defense against infectious agents. A phagosome is formed when the specific receptors on the phagocyte surface recognize ligands on the particle surface. After formation, nascent phagosomes progressively acquire digestive characteristics. This maturation of phagosomes involves regulated interaction with the other membrane organelles, including recycling endosomes, late endosomes and lysosomes. The fusion of phagosomes and lysosomes releases toxic products that kill most bacteria and degrade them into fragments. However, some bacteria have strategies to escape the bactericidal mechanisms associated with phagocytosis and survive within host phagocytes.

Interactions and regulation (reference wiring, genes placed by orthology)
- The complex of TTHERM_00046310 [DYNC1H] group (TTHERM_00046310 [DYNC1H], TTHERM_00558310 [DYNC2H], TTHERM_00773750 [DYNC1I], TTHERM_00294940 [DYNC1LI]) + TTHERM_00470810 [RAB7A] binds the complex of TTHERM_00558620 [TUBA] group (TTHERM_00558620 [TUBA], TTHERM_00647130 [TUBA], TTHERM_00923000 [TUBA], TTHERM_01054190 [TUBA]) + TTHERM_00348510 [TUBB] group (TTHERM_00348510 [TUBB], TTHERM_00550910 [TUBB], TTHERM_00834960 [TUBB], TTHERM_00836580 [TUBB], TTHERM_01001250 [TUBB], TTHERM_01001260 [TUBB], TTHERM_01104960 [TUBB], TTHERM_01104970 [TUBB], TTHERM_01104980 [TUBB], TTHERM_01120580 [TUBB], TTHERM_01620840 [TUBB]).
- TTHERM_00558620 [TUBA] group binds TTHERM_00348510 [TUBB] group.

Genes
- TTHERM_00190950: macronuclear actin [K05692]
- TTHERM_00727840: synaptobrevin [K08517]
- TTHERM_00951960: phosphatidylinositol 3- and 4-kinase [K00922; EC 2.7.1.153]
- TTHERM_000895611: DnaK protein [K20131]
- TTHERM_00732780: vacuolar sorting protein 9, VPS9 domain protein [K20131]
- TTHERM_00649380: phosphatidylinositol 3-kinase [K00914; EC 2.7.1.137]
- TTHERM_00339640: vacuolar H+-ATPase A subunit [K02145; EC 7.1.2.2]
- TTHERM_00529860: vacuolar V-type H(+)-ATPase B subunit [K02147]
- TTHERM_00105320: vacuolar ATP synthase subunit C [K02148]
- TTHERM_00821870: V-type ATPase, D subunit [K02149]
- TTHERM_00106800: vacuolar ATP synthase subunit E [K02150]
- TTHERM_00193660: vacuolar ATP synthase subunit E [K02150]
- TTHERM_00628600: vacuolar ATP synthase subunit E [K02150]
- TTHERM_00047070: V-type proton ATPase subunit F [K02151]
- TTHERM_00052460: V-type proton ATPase subunit G [K02152]
- TTHERM_00474480: ATP synthase subunit H [K02153]
- TTHERM_00266570: V-ATPase A subunit 9-2 isotype of the V0 sector [K02154]
- TTHERM_00372530: V-ATPase A subunit 9-2 isotype of the V0 sector [K02154]
- TTHERM_00463420: V-ATPase A subunit 9-2 isotype of the V0 sector [K02154]
- TTHERM_01005210: V-ATPase A subunit 9-2 isotype of the V0 sector [K02154]
- TTHERM_01014710: V-ATPase A subunit 9-2 isotype of the V0 sector [K02154]
- TTHERM_01332070: V-ATPase A subunit 9-2 isotype of the V0 sector [K02154]
- TTHERM_00433470: vacuolar ATP synthase [K02146]
- TTHERM_00161250: vacuolar ATP synthase subunit H [K02144]
- TTHERM_00161260: vacuolar ATP synthase subunit H [K02144]
- TTHERM_00112470: vacuolar type H+-ATPase proteolipid subunit [K02155]
- TTHERM_00653620: vacuolar type H+-ATPase proteolipid subunit [K02155]
- TTHERM_00218330: vacuolar proton-ATPase subunit C proteolipid protein [K03661]
- TTHERM_00079700: trafficking protein MON1 [K20195]
- TTHERM_00470810: small guanosine triphosphatase family (GTPase)-like Ras family protein [K07897; EC 3.6.5.2]
- TTHERM_00046310: dynein heavy chain, cytoplasmic protein [K10413]
- TTHERM_00558310: cytoplasmic dynein 2 heavy chain 1 [K10414]
- TTHERM_00773750: cytoplasmic dynein intermediate chain [K10415]
- TTHERM_00294940: cytoplasmic dynein 1 light intermediate chain 1 [K10416]
- TTHERM_00283830: cytoplasmic dynein 2 light intermediate chain 1 [K10417]
- TTHERM_00023950: dynein light chain [K10418]
- TTHERM_000442909: dynein light chain [K10418]
- TTHERM_000463528: cytoplasmic dynein light chain 2 [K10418]
- TTHERM_000649439: cytoplasmic dynein light chain 2 [K10418]
- TTHERM_000756449: cytoplasmic dynein light chain 2 [K10418]
- TTHERM_00449029: cytoplasmic dynein light chain 2 [K10418]
- TTHERM_00971840: cytoplasmic dynein light chain 2 [K10418]
- TTHERM_01079060: cytoplasmic dynein light chain 2 [K10418]
- TTHERM_00030210: dynein light chain roadblock-type 2 protein [K10419]
- TTHERM_00152040: dynein light chain roadblock-type 2 protein [K10419]
- TTHERM_00392979: dynein light chain tctex-type 1 protein [K10420]
- TTHERM_00485800: dynein light chain tctex-type 1 protein [K10420]
- TTHERM_00782060: dynein light chain tctex-type 1 protein [K10420]
- TTHERM_00823400: CAP-gly domain protein [K04648]
- TTHERM_00086970: dynamitin protein [K10424]
- TTHERM_00977540: dynactin p62 subunit, putative [K10426]
- TTHERM_00637740: dynactin 5 p25 [K10427]
- TTHERM_000977659: dynactin [K10428]
- TTHERM_00977650: hypothetical protein [K10428]
- TTHERM_01020680: beta-centractin-like protein [K16575]
- TTHERM_00295070: actin [K16576]
- TTHERM_00558620: tubulin/FtsZ family, GTPase domain protein [K07374]
- TTHERM_00647130: tubulin/FtsZ family, GTPase domain protein [K07374]
- TTHERM_00923000: tubulin/FtsZ family, GTPase domain protein [K07374]
- TTHERM_01054190: tubulin/FtsZ family, GTPase domain protein [K07374]
- TTHERM_00348510: tubulin [K07375]
- TTHERM_00550910: tubulin/FtsZ family, GTPase domain protein [K07375]
- TTHERM_00834960: tubulin/FtsZ family, GTPase domain protein [K07375]
- TTHERM_00836580: tubulin [K07375]
- TTHERM_01001250: tubulin/FtsZ family, GTPase domain protein [K07375]
- TTHERM_01001260: tubulin/FtsZ family, GTPase domain protein [K07375]
- TTHERM_01104960: tubulin [K07375]
- TTHERM_01104970: tubulin/FtsZ family, GTPase domain protein [K07375]
- TTHERM_01104980: tubulin/FtsZ family, GTPase domain protein [K07375]
- TTHERM_01120580: tubulin [K07375]
- TTHERM_01620840: tubulin [K07375]
- TTHERM_000777289: transforming growth beta receptor associated protein, putative [K20183]
- TTHERM_01205260: vacuolar sorting-like protein [K20179]
- TTHERM_00294740: vps16, amine-terminal region protein [K20180]
- TTHERM_00370870: vps16, amine-terminal region protein [K20180]
- TTHERM_00242090: vacuolar sorting protein [K20181]
- TTHERM_00292270: vacuolar sorting protein, putative [K20181]
- TTHERM_00410250: vacuolar sorting protein, putative [K20181]
- TTHERM_00463740: vacuolar sorting protein [K20181]
- TTHERM_000077749: vacuolar protein sorting-associated protein [K20182]
- TTHERM_00355020: Sec1 family protein [K20182]
- TTHERM_01005090: phosphatidylinositol 4-phosphate 5-kinase [K00921; EC 2.7.1.150]
- TTHERM_000079389: papain family cysteine protease [K01365; EC 3.4.22.15]
- TTHERM_000079459: papain family cysteine protease [K01365; EC 3.4.22.15]
- TTHERM_00075890: papain family cysteine protease [K01365; EC 3.4.22.15]
- TTHERM_00129000: papain family cysteine protease [K01365; EC 3.4.22.15]
- TTHERM_00129010: papain family cysteine protease [K01365; EC 3.4.22.15]
- TTHERM_00320290: papain family cysteine protease [K01365; EC 3.4.22.15]
- TTHERM_00483400: papain family cysteine protease [K01365; EC 3.4.22.15]
- TTHERM_00486630: papain family cysteine protease [K01365; EC 3.4.22.15]
- TTHERM_00502370: hypothetical protein [K01365; EC 3.4.22.15]
- TTHERM_00525070: papain family cysteine protease [K01365; EC 3.4.22.15]
- TTHERM_00628610: papain family cysteine protease [K01365; EC 3.4.22.15]
- TTHERM_00660440: papain family cysteine protease [K01365; EC 3.4.22.15]
- TTHERM_00874750: papain family cysteine protease [K01365; EC 3.4.22.15]
- TTHERM_00879230: papain family cysteine protease [K01365; EC 3.4.22.15]
- TTHERM_00879280: papain family cysteine protease [K01365; EC 3.4.22.15]
- TTHERM_00879290: papain family cysteine protease [K01365; EC 3.4.22.15]
- TTHERM_00879300: papain family cysteine protease [K01365; EC 3.4.22.15]
- TTHERM_00881320: papain family cysteine protease [K01365; EC 3.4.22.15]
- TTHERM_00881330: papain family cysteine protease [K01365; EC 3.4.22.15]
- TTHERM_00881380: papain family cysteine protease [K01365; EC 3.4.22.15]
- TTHERM_00881420: papain family cysteine protease [K01365; EC 3.4.22.15]
- TTHERM_00881450: papain family cysteine protease [K01365; EC 3.4.22.15]
- TTHERM_01359480: papain family cysteine protease [K01365; EC 3.4.22.15]
- TTHERM_00079660: papain family cysteine protease [K01363; EC 3.4.22.1]
- TTHERM_00079670: papain family cysteine protease [K01363; EC 3.4.22.1]
- TTHERM_00083480: papain family cysteine protease [K01363; EC 3.4.22.1]
- TTHERM_00083500: papain family cysteine protease [K01363; EC 3.4.22.1]
- TTHERM_00348660: papain family cysteine protease [K01363; EC 3.4.22.1]
- TTHERM_00641150: papain family cysteine protease [K01363; EC 3.4.22.1]
- TTHERM_00052190: eukaryotic aspartyl protease [K01379; EC 3.4.23.5]
- TTHERM_00128320: eukaryotic aspartyl protease [K01379; EC 3.4.23.5]
- TTHERM_00321680: eukaryotic aspartyl protease [K01379; EC 3.4.23.5]
- TTHERM_00437370: eukaryotic aspartyl protease [K01379; EC 3.4.23.5]
- TTHERM_00647470: eukaryotic aspartyl protease [K01379; EC 3.4.23.5]
- TTHERM_01027660: eukaryotic aspartyl protease [K01379; EC 3.4.23.5]
- TTHERM_01053040: eukaryotic aspartyl protease [K01379; EC 3.4.23.5]
- TTHERM_00035580: protein transporter Sec61 alpha subunit [K10956]
- TTHERM_000530789: protein transporter Sec61 alpha subunit [K10956]
- TTHERM_00530790: SecY subunit containing preprotein translocase [K10956]
- TTHERM_00444690: Sec61beta family protein [K09481]
- TTHERM_00579270: protein transporter SEC61 subunit gamma [K07342]
- TTHERM_00267910: Ras-related C3 botulinum toxin substrate 1 (Rho family, small GTP-binding Rac1)-like protein [K04392]
- TTHERM_000455639: autophagy protein Apg6 [K08334]
- TTHERM_00543659: WD domain, G-beta repeat protein [K08333; EC 2.7.11.1]
- TTHERM_000780499: autophagy protein Atg8 ubiquitin-like protein [K08341]
- TTHERM_00500940: autophagy protein Atg8 ubiquitin-like protein [K08341]
- TTHERM_00522490: autophagy protein Atg8 ubiquitin-like protein [K08341]
- TTHERM_00037460: autophagy protein Atg8 ubiquitin-like protein [K10435]
- TTHERM_00011010: peptidase family C54 protein [K08342; EC 3.4.22.-]
- TTHERM_00011020: peptidase family C54 protein [K08342; EC 3.4.22.-]
- TTHERM_00526270: peptidase family C54 protein [K08342; EC 3.4.22.-]
- TTHERM_00622880: peptidase family C54 protein [K08342; EC 3.4.22.-]
- TTHERM_00494030: autophagy protein Apg5 [K08339]
- TTHERM_00294550: WD domain, G-beta repeat protein [K17890]
- TTHERM_00138370: ubiquitin-like modifier-activating enzyme [K08337]
- TTHERM_00012980: autophagocytosis associated protein, active-site protein [K08343]
- TTHERM_01050620: autophagocytosis associated protein Atg0, amine-terminal domain protein [K08343]
- TTHERM_00016490: synaptobrevin [K08515]
- TTHERM_00046910: synaptobrevin [K08515]
- TTHERM_00152090: synaptobrevin [K08515]
- TTHERM_00245190: synaptobrevin [K08515]
- TTHERM_00715700: synaptobrevin family protein, putative [K08515]
- TTHERM_00850530: synaptobrevin [K08515]
